Sphingolipid metabolism in Colletotrichum asianum

Class: Lipid metabolism. Proteins placed by automatic annotation (unreviewed entries).

Member: sphingolipid 4-desaturase (EC 1.14.19.17). Genes: GQ607_008689 (A0A8H3WBV7)
  an N-acylsphinganine + 2 Fe(II)-[cytochrome b5] + O2 + 2 H(+) = an N-acylsphing-4-enine + 2 Fe(III)-[cytochrome b5] + 2 H2O [RHEA:46544]
Other members. Genes: GQ607_015060 (A0A8H3W1G1), GQ607_010943 (A0A8H3W815), GQ607_009796 (A0A8H3ZKU7), GQ607_003112 (A0A8H3ZR91)
